Organism: Nocardioides eburneiflavus. Proteins placed by automatic annotation (unreviewed entries).

Sub-pathway: (S)-tetrahydrodipicolinate from L-aspartate
Step 1 of 4: aspartate kinase (EC 2.7.2.4). Genes: EXE59_02745 (A0A4Z1CIE7)
  L-aspartate + ATP = 4-phospho-L-aspartate + ADP [RHEA:23776]
Step 2 of 4: aspartate-semialdehyde dehydrogenase (EC 1.2.1.11). Genes: asd (EXE59_02740, A0A4Z1C2H7)
  L-aspartate 4-semialdehyde + phosphate + NADP(+) = 4-phospho-L-aspartate + NADPH + H(+) [RHEA:24284]
Step 3 of 4: 4-hydroxy-tetrahydrodipicolinate synthase (EC 4.3.3.7). Genes: dapA (EXE59_16820, A0A4Z1CI08)
  L-aspartate 4-semialdehyde + pyruvate = (2S,4S)-4-hydroxy-2,3,4,5-tetrahydrodipicolinate + H2O + H(+) [RHEA:34171]
Step 4 of 4: 4-hydroxy-tetrahydrodipicolinate reductase (EC 1.17.1.8). Genes: dapB (EXE59_21375, A0A4Z1CJ13)
  (S)-2,3,4,5-tetrahydrodipicolinate + NADP(+) + H2O = (2S,4S)-4-hydroxy-2,3,4,5-tetrahydrodipicolinate + NADPH + H(+) [RHEA:35331]
  (S)-2,3,4,5-tetrahydrodipicolinate + NAD(+) + H2O = (2S,4S)-4-hydroxy-2,3,4,5-tetrahydrodipicolinate + NADH + H(+) [RHEA:35323]

Sub-pathway: LL-2,6-diaminopimelate from (S)-tetrahydrodipicolinate (succinylase route)
Step 1 of 3: 2,3,4,5-tetrahydropyridine-2,6-dicarboxylate N-succinyltransferase (EC 2.3.1.117). Genes: dapD (EXE59_09490, A0A4Z1CG46)
  (S)-2,3,4,5-tetrahydrodipicolinate + succinyl-CoA + H2O = (S)-2-succinylamino-6-oxoheptanedioate + CoA [RHEA:17325]

Sub-pathway: DL-2,6-diaminopimelate from LL-2,6-diaminopimelate
Step 1 of 1: diaminopimelate epimerase (EC 5.1.1.7). Genes: dapF (EXE59_07710, A0A4Z1C461)
  (2S,6S)-2,6-diaminopimelate = meso-2,6-diaminopimelate [RHEA:15393]

Sub-pathway: L-lysine from DL-2,6-diaminopimelate
Step 1 of 1: diaminopimelate decarboxylase (EC 4.1.1.20). Genes: lysA (EXE59_13495, A0A4Z1CPE8)
  meso-2,6-diaminopimelate + H(+) = L-lysine + CO2 [RHEA:15101]

Pathway: L-lysine biosynthesis via DAP pathway (amino-acid biosynthesis) in Nocardioides eburneiflavus.
